Osmoregulated periplasmic glucan (OPG) biosynthesis in Pantoea wallisii

Class: Glycan metabolism. Proteins placed by automatic annotation (unreviewed entries).

Other members. Genes: mdoH (HA48_01515, A0A1X1DDY9), mdoC (HA48_01525, A0A1X1DEF2)
